Glyoxylate cycle in Izhakiella australiensis

Class: Carbohydrate metabolism. Proteins placed by automatic annotation (unreviewed entries).

Sub-pathway: (S)-malate from isocitrate
Step 2 of 2: malate synthase (EC 2.3.3.9). Genes: BTJ39_00040 (A0A1S8YS79)
  glyoxylate + acetyl-CoA + H2O = (S)-malate + CoA + H(+) [RHEA:18181]
